Cell wall biosynthesis in Pseudomonas fluorescens F113
Subsystem of AGORA2 Pseudomonas fluorescens F113, a genome-scale metabolic model of Pseudomonas fluorescens F113, version 2.01. It holds 36 reactions and 25 genes.
Reactions are grouped by the subsystem they have in other AGORA2 strains.

1. Ethanolamine ammonia-lyase, EC 4.3.1.7
   Ethanolamine => Acetaldehyde + Ammonium  (cytoplasm)
   Genes: PSF113_RS56690 or PSF113_RS56695
   Rhea 15316; KEGG R00749; MetaNetX MNXR97968

2. glucosamine-1-phosphate N-acetyltransferase, EC 2.3.1.157
   Acetyl-CoA + D-Glucosamine 1-phosphate => N-Acetyl-D-glucosamine 1-phosphate + Coenzyme A + proton  (cytoplasm)
   Genes: 1114970.3.6032_5_4.peg
   MetaNetX MNXR2417

3. glutamine synthetase (uaaAgld), EC 6.3.1.2
   ATP + Ammonium + Undecaprenyl-diphospho-N-acetylmuramoyl-(N-acetylglucosamine)-L-alanyl-D-glutamyl-L-lysyl-D-alanyl-D-alanine => ADP + proton + hydrogenphosphate + Undecaprenyl-diphospho-N-acetylmuramoyl-(N-acetylglucosamine)-L-alanyl-D-glutaminyl-L-lysyl-D-alanyl-D-alanine  (cytoplasm)
   Genes: PSF113_RS48325 or PSF113_RS32140
   MetaNetX MNXR83019

4. Hexadecanoyl(palmitoyl)-glycerol-3-phosphate O-acyltransferase
   Glycerol 3-phosphate + fa6coa,Iso-C16:0 CoA Isohexadecanoyl-CoA <=> 1-hexadecanoyl-sn-glycerol 3-phosphate + Coenzyme A  (cytoplasm)
   Genes: PSF113_RS35980 or (PSF113_RS57650 and PSF113_RS51490)
   MetaNetX MNXR80496

5. phosphoglucosamine mutase, EC 5.4.2.10
   D-Glucosamine 1-phosphate <=> D-Glucosamine 6-phosphate  (cytoplasm)
   Genes: 1114970.3.5886_3.peg or 1114970.3.881_3.peg
   MetaNetX MNXR4183

6. Stearoyl-glycerol-3-phosphate O-acyltransferase
   Glycerol 3-phosphate + Stearoyl-CoA (n-C18:0CoA) => 1-octadecanoyl-sn-glycerol 3-phosphate + Coenzyme A  (cytoplasm)
   Genes: PSF113_RS35980 or (PSF113_RS51490 and PSF113_RS57650)
   MetaNetX MNXR92341

7. Tetradecanoyl-CoA(myristoyl)-glycerol-3-phosphate O-acyltransferase
   Glycerol 3-phosphate + Tetradecanoyl-CoA (n-C14:0CoA) <=> 1-tetradecanoyl-sn-glycerol 3-phosphate + Coenzyme A  (cytoplasm)
   Genes: PSF113_RS35980 or (PSF113_RS51490 and PSF113_RS57650)
   MetaNetX MNXR28660

8. DTDP-4-Dehydrorhamnose 3, 5-Epimerase, EC 5.1.3.13
   dTDP-4-dehydro-6-deoxy-alpha-D-glucose(2-) => dTDP-4-dehydro-6-deoxy-L-mannose(2-)  (cytoplasm)
   Genes: PSF113_RS38140 or PSF113_RS31800
   MetaNetX MNXR74752

9. myristoyl-lipoteichoic acid synthesis (n=24), linked, N-acetylglucosamine substituted, EC 2.7.8.-
   Myristoyllipoteichoic acid (n=24), linked, unsubstituted + 24 UDP-N-acetyl-alpha-D-glucosamine(2-) <=> 24 proton + Myristoyllipoteichoic acid (n=24), linked, N-acetyl-D-glucosamine + 24 UDP  (cytoplasm)
   Genes: PSF113_RS38725
   MetaNetX MNXR67455

10. palmitoyl-lipoteichoic acid synthesis (n=24), linked, N-acetylglucosamine substituted, EC 2.7.8.-
   Palmitoyllipoteichoic acid (n=24), linked, unsubstituted + 24 UDP-N-acetyl-alpha-D-glucosamine(2-) <=> 24 proton + Palmitoyllipoteichoic acid (n=24), linked, N-acetyl-D-glucosamine + 24 UDP  (cytoplasm)
   Genes: PSF113_RS38725
   MetaNetX MNXR67454

11. stearoyl-lipoteichoic acid synthesis (n=24), linked, N-acetylglucosamine substituted, EC 2.7.8.-
   Stearoyllipoteichoic acid (n=24), linked, unsubstituted + 24 UDP-N-acetyl-alpha-D-glucosamine(2-) <=> 24 proton + Stearoyllipoteichoic acid (n=24), linked, N-acetyl-D-glucosamine + 24 UDP  (cytoplasm)
   Genes: PSF113_RS38725
   MetaNetX MNXR67456

12. anteisopentadecanoyl-lipoteichoic acid synthesis (n=24), linked, N-acetylglucosamine substituted, EC 2.7.8.-
   Anteisopentadecanoyllipoteichoic acid (n=24), linked, unsubstituted + 24 UDP-N-acetyl-alpha-D-glucosamine(2-) <=> Anteisopentadecanoyllipoteichoic acid (n=24), linked, N-acetyl-D-glucosamine + 24 proton + 24 UDP  (cytoplasm)
   Genes: PSF113_RS38725
   MetaNetX MNXR67461

13. anteisoheptadecanoyl-lipoteichoic acid synthesis (n=24), linked, N-acetylglucosamine substituted, EC 2.7.8.-
   Anteisoheptadecanoyllipoteichoic acid (n=24), linked, unsubstituted + 24 UDP-N-acetyl-alpha-D-glucosamine(2-) <=> Anteisoheptadecanoyllipoteichoic acid (n=24), linked, N-acetyl-D-glucosamine + 24 proton + 24 UDP  (cytoplasm)
   Genes: PSF113_RS38725
   MetaNetX MNXR67458

14. isotetradecanoyl-lipoteichoic acid synthesis (n=24), linked, N-acetylglucosamine substituted, EC 2.7.8.-
   Isotetradecanoyllipoteichoic acid (n=24), linked, unsubstituted + 24 UDP-N-acetyl-alpha-D-glucosamine(2-) <=> 24 proton + Isotetradecanoyllipoteichoic acid (n=24), linked, N-acetyl-D-glucosamine + 24 UDP  (cytoplasm)
   Genes: PSF113_RS38725
   MetaNetX MNXR67459

15. isopentadecanoyl-lipoteichoic acid synthesis (n=24), linked, N-acetylglucosamine substituted, EC 2.7.8.-
   Isopentadecanoyllipoteichoic acid (n=24), linked, unsubstituted + 24 UDP-N-acetyl-alpha-D-glucosamine(2-) <=> 24 proton + Isopentadecanoyllipoteichoic acid (n=24), linked, N-acetyl-D-glucosamine + 24 UDP  (cytoplasm)
   Genes: PSF113_RS38725
   MetaNetX MNXR67460

16. isohexadecanoyl-lipoteichoic acid synthesis (n=24), linked, N-acetylglucosamine substituted, EC 2.7.8.-
   Isohexadecanoyllipoteichoic acid (n=24), linked, unsubstituted + 24 UDP-N-acetyl-alpha-D-glucosamine(2-) <=> 24 proton + Isohexadecanoyllipoteichoic acid (n=24), linked, N-acetyl-D-glucosamine + 24 UDP  (cytoplasm)
   Genes: PSF113_RS38725
   MetaNetX MNXR67462

17. isoheptadecanoyl-lipoteichoic acid synthesis (n=24), linked, N-acetylglucosamine substituted, EC 2.7.8.-
   Isoheptadecanoyllipoteichoic acid (n=24), linked, unsubstituted + 24 UDP-N-acetyl-alpha-D-glucosamine(2-) <=> 24 proton + Isoheptadecanoyllipoteichoic acid (n=24), linked, N-acetyl-D-glucosamine + 24 UDP  (cytoplasm)
   Genes: PSF113_RS38725
   MetaNetX MNXR67457

18. Teichoic acid D-alanine substituted export
   Peptidoglycan polymer (n-1 subunits) + Prenol-45n teichoic acid-alanine substituted <=> glycerol teichoic acid (n=45), linked, D-ala substituted + Undecaprenyl phosphate  (cytoplasm)
   Genes: unknown gene and PSF113_RS40870
   MetaNetX MNXR28654

19. UDP-N-acetylglucosamine:undecaprenylphosphate N-acetylglucosamine -1-phosphate transferase, EC 2.7.8.33
   UDP-N-acetyl-alpha-D-glucosamine(2-) + Undecaprenyl phosphate => UMP + Undecaprenyl diphospho N-acetyl-glucosamine  (cytoplasm)
   Genes: PSF113_RS38725
   MetaNetX MNXR81467

20. phospho-N-acetylmuramoyl-pentapeptide-transferase (gamma-glutamate), EC 2.7.8.13
   UDP-N-acetylmuramoyl-L-alanyl-gamma-D-glutamyl-L-lysyl-D-alanyl-D-alanine + Undecaprenyl phosphate => Undecaprenyl-diphospho-N-acetylmuramoyl-L-alanyl-gamma-D-glutamyl-L-lysyl-D-alanyl-D-alanine + UMP  (cytoplasm)
   Genes: PSF113_RS54720
   MetaNetX MNXR55822

21. UDP-N-acetylglucosamine-N-acetylmuramyl-(pentapeptide)pyrophosphoryl-undecaprenol N-acetylglucosamine transferase, EC 2.4.1.227
   Undecaprenyl-diphospho-N-acetylmuramoyl-L-alanyl-gamma-D-glutamyl-L-lysyl-D-alanyl-D-alanine + UDP-N-acetyl-alpha-D-glucosamine(2-) => proton + Undecaprenyl-diphospho-N-acetylmuramoyl-(N-acetylglucosamine)-L-alanyl-gamma-D-glutamyl-L-lysyl-D-alanyl-D-alanine + UDP  (cytoplasm)
   Genes: PSF113_RS54705
   MetaNetX MNXR55984

22. glutamine synthetase (uaaGgla), EC 6.3.1.2
   ATP + Ammonium + Undecaprenyl-diphospho-N-acetylmuramoyl-(N-acetylglucosamine)-L-alanyl-gamma-D-glutamyl-L-lysyl-D-alanyl-D-alanine => ADP + proton + hydrogenphosphate + Undecaprenyl-diphospho-N-acetylmuramoyl-(N-acetylglucosamine)-L-alanyl-D-isoglutaminyl-L-lysyl-D-alanyl-D-alanine  (cytoplasm)
   Genes: PSF113_RS32140 or PSF113_RS48325
   MetaNetX MNXR83020

23. phospho-N-acetylmuramoyl-pentapeptide-transferase (meso-2,6-diaminopimelate), EC 2.7.8.13
   Undecaprenyl phosphate + UDP-N-acetylmuramoyl-L-alanyl-D-glutamyl-meso-2,6-diaminopimeloyl-D-alanyl-D-alanine => Undecaprenyl-diphospho-N-acetylmuramoyl-L-alanyl-D-glutamyl-meso-2,6-diaminopimeloyl-D-alanyl-D-alanine + UMP  (cytoplasm)
   Genes: PSF113_RS54720
   MetaNetX MNXR4101

24. UDP-N-acetylglucosamine-N-acetylmuramyl-(pentapeptide)pyrophosphoryl-undecaprenol N-acetylglucosamine transferase, EC 2.4.1.227
   UDP-N-acetyl-alpha-D-glucosamine(2-) + Undecaprenyl-diphospho-N-acetylmuramoyl-L-alanyl-D-glutamyl-meso-2,6-diaminopimeloyl-D-alanyl-D-alanine => proton + Undecaprenyl-diphospho-N-acetylmuramoyl-(N-acetylglucosamine)-L-ala-D-glu-meso-2,6-diaminopimeloyl-D-ala-D-ala + UDP  (cytoplasm)
   Genes: PSF113_RS54705
   MetaNetX MNXR55985

25. glutamine synthetase (uaagmda), EC 6.3.1.2
   ATP + Ammonium + Undecaprenyl-diphospho-N-acetylmuramoyl-(N-acetylglucosamine)-L-ala-D-glu-meso-2,6-diaminopimeloyl-D-ala-D-ala => ADP + proton + hydrogenphosphate + Undecaprenyl-diphospho-N-acetylmuramoyl-(N-acetylglucosamine)-L-alanyl-D-glutaminyl-meso-2,6-diaminopimeloyl-D-alanyl-D-alanine  (cytoplasm)
   Genes: PSF113_RS48325 or PSF113_RS32140
   MetaNetX MNXR83021

26. Peptidoglycan subunit synthesis
   Peptidoglycan polymer (n-1 subunits) + proton + Undecaprenyl-diphospho-N-acetylmuramoyl-(N-acetylglucosamine)-L-ala-D-glu-meso-2,6-diaminopimeloyl-D-ala-D-ala => Peptidoglycan polymer (n subunits) + Carbon dioxide + Undecaprenyl diphosphate  (cytoplasm)
   Genes: PSF113_RS55675 or PSF113_RS32430
   MetaNetX MNXR67415

27. undecaprenyl-diphosphatase, EC 3.6.1.27
   Water + Undecaprenyl diphosphate => proton + hydrogenphosphate + Undecaprenyl phosphate  (cytoplasm)
   Genes: PSF113_RS44000
   MetaNetX MNXR55989

28. Teichoic acid glucose substituted export
   Peptidoglycan polymer (n-1 subunits) + Prenol-45n teichoic acid-glucose substituted <=> glycerol teichoic acid (n=45), linked, glucose substituted + Undecaprenyl phosphate  (cytoplasm)
   Genes: unknown gene and PSF113_RS40870
   MetaNetX MNXR28653

29. Teichoic acid unsubstituted export
   Peptidoglycan polymer (n-1 subunits) + Prenol-45n teichoic acid <=> glycerol teichoic acid (n=45), linked, unsubstituted + Undecaprenyl phosphate  (cytoplasm)
   Genes: PSF113_RS40870 and unknown gene
   MetaNetX MNXR28652

30. UDP-N-acetylenolpyruvoylglucosamine reductase, EC 1.1.1.158
   proton + Nicotinamide adenine dinucleotide phosphate - reduced + UDP-N-acetyl-3-O-(1-carboxyvinyl)-D-glucosamine => Nicotinamide adenine dinucleotide phosphate + UDP-N-acetylmuramate  (cytoplasm)
   Genes: PSF113_RS51550
   MetaNetX MNXR55988

31. UDP-N-acetylmuramoyl-L-alanine synthetase, EC 6.3.2.8
   L-alanine + ATP + UDP-N-acetylmuramate => ADP + proton + hydrogenphosphate + UDP-N-acetylmuramoyl-L-alanine  (cytoplasm)
   Genes: PSF113_RS54700
   MetaNetX MNXR55986

32. UDP-N-acetylmuramoyl-L-alanyl-D-glutamate synthetase, EC 6.3.2.9
   ATP + D-Glutamate + UDP-N-acetylmuramoyl-L-alanine => ADP + proton + hydrogenphosphate + UDP-N-acetylmuramoyl-L-alanyl-D-glutamate  (cytoplasm)
   Genes: PSF113_RS54715
   MetaNetX MNXR5205

33. UDP-N-acetylmuramoyl-L-alanyl-D-glutamyl-meso-2,6-diaminopimelate synthetase, EC 6.3.2.13
   meso-2,6-Diaminoheptanedioate + ATP + UDP-N-acetylmuramoyl-L-alanyl-D-glutamate => ADP + proton + hydrogenphosphate + UDP-N-acetylmuramoyl-L-alanyl-D-gamma-glutamyl-meso-2,6-diaminopimelate  (cytoplasm)
   Genes: PSF113_RS54730
   MetaNetX MNXR5186

34. UDP-N-acetylmuramoyl-L-alanyl-D-glutamyl-meso-2,6-diaminopimeloyl-D-alanyl-D-alanine synthetase, EC 6.3.2.15
   D-Alanyl-D-alanine + ATP + UDP-N-acetylmuramoyl-L-alanyl-D-gamma-glutamyl-meso-2,6-diaminopimelate => ADP + proton + hydrogenphosphate + UDP-N-acetylmuramoyl-L-alanyl-D-glutamyl-meso-2,6-diaminopimeloyl-D-alanyl-D-alanine  (cytoplasm)
   MetaNetX MNXR5251

35. Undecaprenyl diphosphate synthase, EC 2.5.1.31
   Farnesyl diphosphate + 8 Isopentenyl diphosphate => 8 Diphosphate + Undecaprenyl diphosphate  (cytoplasm)
   Genes: PSF113_RS36090
   MetaNetX MNXR55990

36. URFGTT, EC 2.1.1.-
   2-Octaprenyl-6-methoxy-1,4-benzoquinone + S-Adenosyl-L-methionine => 2-Octaprenyl-3-methyl-6-methoxy-1,4-benzoquinone + S-Adenosyl-L-homocysteine + proton  (cytoplasm)
   Genes: 1114970.3.414_13.peg
   MetaNetX MNXR56039